A KEGG organism pathway
Organism: Pelotomaculum thermopropionicum (Prokaryotes > Bacteria > Clostridia > Pelotomaculum)
Derived from the reference map by orthology, which does not show that the pathway is active here.

Reactions
  2-Hydroxy-2,4-pentadienoate => 4-Hydroxy-2-oxopentanoate. 2-Hydroxy-2,4-pentadienoate + H2O <=> 4-Hydroxy-2-oxopentanoate (R02601, EC 4.2.1.80). Catalysed by 2-keto-4-pentenoate hydratase: PTH_0481.
  4-Hydroxy-2-oxopentanoate => Acetaldehyde. Acetaldehyde + Pyruvate <=> 4-Hydroxy-2-oxopentanoate (R00750, EC 4.1.3.39). Catalysed by 4-hydroxy 2-oxovalerate aldolase: LeuA (PTH_0483).
  Acetaldehyde <=> Acetyl-CoA. Acetaldehyde + CoA + NAD+ <=> Acetyl-CoA + NADH + H+ (R00228, EC 1.2.1.10). Catalysed by acetaldehyde dehydrogenase: MhpF (PTH_0482).
  Phenylacetic acid => Phenylacetyl-CoA. ATP + Phenylacetic acid + CoA <=> AMP + Diphosphate + Phenylacetyl-CoA (R02539, EC 6.2.1.30). Catalysed by phenylacetate-CoA ligase: PaaK (PTH_0472), PaaK (PTH_1662), PaaK (PTH_2847).
  2-(1,2-Epoxy-1,2-dihydrophenyl)acetyl-CoA <=> 2-Oxepin-2(3H)-ylideneacetyl-CoA (R09837, EC 5.3.3.18). Catalysed by 2-(1,2-epoxy-1,2-dihydrophenyl)acetyl-CoA isomerase: CaiD (PTH_0794).
  3-Oxo-5,6-dehydrosuberyl-CoA => 5-Carboxy-2-pentenoyl-CoA. 3-Oxo-5,6-dehydrosuberyl-CoA + CoA <=> 5-Carboxy-2-pentenoyl-CoA + Acetyl-CoA (R09839, EC 2.3.1.223). Catalysed by 2-(1,2-epoxy-1,2-dihydrophenyl)acetyl-CoA isomerase: CaiD.
  (3S)-3-Hydroxyadipyl-CoA => 3-Oxoadipyl-CoA. (3S)-3-Hydroxyadipyl-CoA + NAD+ <=> 3-Oxoadipyl-CoA + NADH + H+ (R06941, EC 1.1.1.157). Catalysed by 3-hydroxybutyryl-CoA dehydrogenase: FadB (PTH_0272).
  Phenylacetyl-CoA => Phenylacetic acid. Phenylacetyl-CoA + H2O <=> Phenylacetic acid + CoA (R09840, EC 3.1.2.-). Catalysed by acyl-CoA thioesterase: PaaI (PTH_1022).
  Phenylpyruvate <=> L-Phenylalanine. L-Phenylalanine + 2-Oxoglutarate <=> Phenylpyruvate + L-Glutamate (R00694, EC 2.6.1.1, 2.6.1.9). Catalysed by aspartate aminotransferase: PTH_1798; histidinol-phosphate aminotransferase: HisC (PTH_2537); aspartate aminotransferase: PTH_1421.

The pathway described above: Phenylalanine metabolism - Pelotomaculum thermopropionicum
KEGG pathway pth00360
Class: Metabolism > Amino acid metabolism
